AGORA2 Lachnospira pectinoschiza ERR1022401: Purine catabolism
Organism: Lachnospira pectinoschiza ERR1022401
8 reactions and 5 genes.
Reactions are grouped by the subsystem they have in other AGORA2 strains.

- 5-amino-1-(5-phospho-D-ribosyl)imidazole-4-carboxylate + H+ → 5-amino-1-(5-phospho-D-ribosyl)imidazole + CO2 in the cytoplasm. 5aizc decarboxylase (EC 4.1.1.21), encoded by (ERR1022401.contigs.RAST.CDS.1969 and unknown gene) or ERR1022401.contigs.RAST.CDS.1969. MetaNetX MNXR81638.
- Adenosine + H2O + H+ → Inosine + Ammonium in the cytoplasm. Adenosine Deaminase (EC 3.5.4.4), encoded by ERR1022401.contigs.RAST.CDS.2577. Rhea 24411; KEGG R01560; MetaNetX MNXR95432.
- Inosine + phosphate ⇌ Hypoxanthine + alpha-D-Ribose 1-phosphate in the cytoplasm. Purine-Nucleoside Phosphorylase (Inosine) (EC 2.4.2.1, 2.4.2.15), encoded by ERR1022401.contigs.RAST.CDS.940. Rhea 27649; KEGG R01863; MetaNetX MNXR103347.
- Deoxyinosine + phosphate ⇌ 2-Deoxy-D-ribose 1-phosphate + Hypoxanthine in the cytoplasm. Purine-Nucleoside Phosphorylase (Deoxyinosine) (EC 2.4.2.1, 2.4.2.4), encoded by ERR1022401.contigs.RAST.CDS.940. Rhea 27753; KEGG R02748; MetaNetX MNXR103348.
- 2-deoxyadenosine + phosphate ⇌ 2-Deoxy-D-ribose 1-phosphate + Adenine in the cytoplasm. Purine-Nucleoside Phosphorylase (Deoxyadenosine) (EC 2.4.2.1), encoded by ERR1022401.contigs.RAST.CDS.940. Rhea 27745; KEGG R02557; MetaNetX MNXR103344.
- Deoxyguanosine + phosphate ⇌ 2-Deoxy-D-ribose 1-phosphate + Guanine in the cytoplasm. Purine-Nucleoside Phosphorylase (Deoxyguanosine) (EC 2.4.2.1, 2.4.2.4), encoded by ERR1022401.contigs.RAST.CDS.940. Rhea 27741; KEGG R01969; MetaNetX MNXR103346.
- Guanosine + phosphate ⇌ Guanine + alpha-D-Ribose 1-phosphate in the cytoplasm. Purine-Nucleoside Phosphorylase (Guanosine) (EC 2.4.2.1, 2.4.2.15), encoded by ERR1022401.contigs.RAST.CDS.940. Rhea 13236; KEGG R02147; MetaNetX MNXR103345.
- Diphosphate + Xanthosine 5-phosphate ⇌ 5-Phospho-alpha-D-ribose 1-diphosphate + Xanthine in the cytoplasm. Xanthine phosphoribosyltransferase, reversible (EC 2.4.2.22, 2.4.2.8), encoded by ERR1022401.contigs.RAST.CDS.507 or ERR1022401.contigs.RAST.CDS.2721. MetaNetX MNXR70076.